A KEGG organism pathway
Organism: Kaistella sp. 97-N-M2 (Prokaryotes > Bacteria > Bacteroidota > Kaistella)
Genes are placed on KEGG's reference pathway by orthology. The organism may not use every step.
Only part of this genome's gene assignments is listed here.

[Genes]
  ligA (L0B70_13130): DNA ligase (NAD+) [K01972; EC 6.5.1.2]
  polA (L0B70_09775): DNA polymerase I [K02335; EC 2.7.7.7]
  mutY (L0B70_08695): A/G-specific adenine glycosylase [K03575; EC 3.2.2.31]
  recJ (L0B70_04015): single-stranded-DNA-specific exonuclease [K07462; EC 3.1.-.-]

The pathway described above: Base excision repair - Kaistella sp. 97-N-M2
KEGG pathway kaq03410
Class: Genetic Information Processing > Replication and repair
